MapMan bin: Solute transport > carrier-mediated transport > IT superfamily > DASS family
Species: Quercus lobata
Database: MapMan bin assignment (PLAZA 5.0)
Identifier: 24.2.7.1
Parent bin: Solute transport > carrier-mediated transport > IT superfamily
Child terms with annotated genes: Solute transport > carrier-mediated transport > IT superfamily > DASS family > di-/tricarboxylate transporter (TDT) (1); Solute transport > carrier-mediated transport > IT superfamily > DASS family > dicarboxylate:malate antiporter (DIT) (3)

Solute transport > carrier-mediated transport > IT superfamily > DASS family > di-/tricarboxylate transporter (TDT) (1):
- TDT (tonoplast dicarboxylate transporter)

Solute transport > carrier-mediated transport > IT superfamily > DASS family > dicarboxylate:malate antiporter (DIT) (3):
- DIT1 (dicarboxylate transporter 1)
- LOC115969506 (dicarboxylate transporter 2.1, chloroplastic-like)
- LOC115969507 (dicarboxylate transporter 2.1, chloroplastic-like)
